Methylglyoxal degradation in Fusarium poae

Class: Secondary metabolite metabolism. Proteins placed by automatic annotation (unreviewed entries).

Sub-pathway: (R)-lactate from methylglyoxal
Step 2 of 2: hydroxyacylglutathione hydrolase (EC 3.1.2.6). Genes: FPOA_10125 (A0A1B8AD37)
  an S-(2-hydroxyacyl)glutathione + H2O = a 2-hydroxy carboxylate + glutathione + H(+) [RHEA:21864]

Not placed at a step:
Other members. Genes: FPOA_11306 (A0A1B8AGP0)
